# Glutathione metabolism - Herbaspirillum sp. meg3
KEGG pathway hee00480
Organism: Herbaspirillum sp. meg3 (Prokaryotes > Bacteria > Betaproteobacteria > Herbaspirillum)
The steps and any description are KEGG's general ones. This genome's genes are matched to them by orthology.
Class: Metabolism > Metabolism of other amino acids

## Glutathione biosynthesis, glutamate => glutathione (module M00118, complete in this genome)
1) L-Glutamate => gamma-L-Glutamyl-L-cysteine. ATP + L-Glutamate + L-Cysteine <=> ADP + Orthophosphate + gamma-L-Glutamyl-L-cysteine (R00894, EC 6.3.2.2). Catalysed by glutamate---cysteine ligase: hmeg3_17590, gshA (hmeg3_23000); glutamate---cysteine ligase / carboxylate-amine ligase: hmeg3_19510.
2) gamma-L-Glutamyl-L-cysteine => Glutathione. ATP + gamma-L-Glutamyl-L-cysteine + Glycine <=> ADP + Orthophosphate + Glutathione (R00497, EC 6.3.2.3). Catalysed by glutathione synthase: hmeg3_22995.

## Further reactions
5-Oxoproline => L-Glutamate. ATP + 5-Oxoproline + 2 H2O <=> ADP + Orthophosphate + L-Glutamate (R00251, EC 3.5.2.9). Catalysed by 5-oxoprolinase (ATP-hydrolysing): hmeg3_05225; 5-oxoprolinase (ATP-hydrolysing) subunit A: hmeg3_13825; 5-oxoprolinase (ATP-hydrolysing) subunit B: hmeg3_13815; 5-oxoprolinase (ATP-hydrolysing) subunit C: hmeg3_13820.
NADPH + Glutathione disulfide => NADP+ + Glutathione. 2 Glutathione + NADP+ <=> Glutathione disulfide + NADPH + H+ (R00115, EC 1.8.1.7). Catalysed by glutathione reductase (NADPH): hmeg3_17330.
Glutathione => Glutathione disulfide. Hydrogen peroxide + 2 Glutathione <=> Glutathione disulfide + 2 H2O (R00274, EC 1.11.1.9). Catalysed by glutathione peroxidase: hmeg3_04920.
Glutathione => Cys-Gly + L-Glutamate. Glutathione + H2O <=> Cys-Gly + L-Glutamate (R00494, EC 3.4.19.13). Catalysed by gamma-glutamyltranspeptidase / glutathione hydrolase: ggt (hmeg3_05090), hmeg3_24445.
Cys-Gly => Glycine + L-Cysteine. Cys-Gly + H2O <=> L-Cysteine + Glycine (R00899, EC 3.4.11.1, 3.4.11.2). Catalysed by leucyl aminopeptidase: hmeg3_15345; aminopeptidase N: hmeg3_18775.
Glutathione + L-Amino acid => (5-L-Glutamyl)-L-amino acid + Cys-Gly. Glutathione + L-Amino acid <=> Cys-Gly + (5-L-Glutamyl)-L-amino acid (R01262, EC 2.3.2.2). Catalysed by gamma-glutamyltranspeptidase / glutathione hydrolase: ggt, hmeg3_24445.
RX + Glutathione => R-S-Glutathione. RX + Glutathione <=> Halide + R-S-Glutathione (R03522, EC 2.5.1.18). Catalysed by glutathione S-transferase: hmeg3_00510, hmeg3_00895, hmeg3_02910, hmeg3_05000, hmeg3_06210, hmeg3_07430, hmeg3_14145, hmeg3_20250, hmeg3_20800, hmeg3_23735.
R-S-Glutathione => R-S-Cysteinylglycine + L-Glutamate. R-S-Glutathione + H2O <=> R-S-Cysteinylglycine + L-Glutamate (R03916, EC 2.3.2.2). Catalysed by gamma-glutamyltranspeptidase / glutathione hydrolase: ggt, hmeg3_24445.
R-S-Cysteinylglycine => S-Substituted L-cysteine + Glycine. R-S-Cysteinylglycine + H2O <=> S-Substituted L-cysteine + Glycine (R04951, EC 3.4.11.1, 3.4.11.2). Catalysed by leucyl aminopeptidase: hmeg3_15345; aminopeptidase N: hmeg3_18775.
Glutathione <=> Cys-Gly + 5-Oxoproline (R11861, EC 4.3.2.7). Catalysed by glutathione-specific gamma-glutamylcyclotransferase: hmeg3_07380.
Glutathione => Glutathione disulfide. 2 Glutathione + ROOH <=> Glutathione disulfide + H2O + ROH (R12578, EC 1.11.1.27). Catalysed by glutaredoxin/glutathione-dependent peroxiredoxin: hmeg3_21980.
NADP+ => NADPH. Isocitrate + NADP+ <=> 2-Oxoglutarate + CO2 + NADPH + H+ (R00267, EC 1.1.1.42). Catalysed by isocitrate dehydrogenase: hmeg3_06625, hmeg3_23380.
NADP+ => NADPH. beta-D-Glucose 6-phosphate + NADP+ <=> D-Glucono-1,5-lactone 6-phosphate + NADPH + H+ (R02736, EC 1.1.1.363, 1.1.1.49). Catalysed by glucose-6-phosphate 1-dehydrogenase: zwf (hmeg3_17860), zwf (hmeg3_19110).

## Modules complete in this genome
Glutathione biosynthesis, glutamate => glutathione (M00118)
